L-selenocysteine biosynthesis I (bacteria) in Hypericibacter adhaerens
Subsystem of Hypericibacter-adhaerens (paromita98/RECONSTRUCTION-OF-GENOME-SCALE-METABOLIC-MODEL), a genome-scale metabolic model of Hypericibacter adhaerens. It holds 3 reactions and 3 genes.

1. ATP:selenide, water phosphotransferase (rxn02569_c0), EC 2.7.9.3
   H2O + ATP + Selenide <-> Phosphate + 2 H+ + AMP + Selenophosphate  (cytosol)
   Genes: NZ_CP042582_1_1670219_1669179

2. selenophosphate:L-seryl-tRNASec selenium transferase (rxn09244_c0), EC 2.9.1.1
   H+ + Selenophosphate + L-Seryl-tRNA(Sec) <-> Phosphate + L-Selenocysteinyl-tRNA(Sec)  (cytosol)
   Genes: NZ_CP042582_1_1677656_1678954

3. L-Serine:tRNA(Ser) ligase (AMP-forming) (rxn06446_c0), EC 6.1.1.11
   ATP + L-Serine + tRNA(Ser) <-> PPi + 2 H+ + AMP + L-Seryl-tRNA(Ser)  (cytosol)
   Genes: NZ_CP042582_1_2340080_2341345

Genes: NZ_CP042582_1_1670219_1669179, NZ_CP042582_1_2340080_2341345, NZ_CP042582_1_1677656_1678954